One subsystem of EMBL GEMs Streptomyces rimosus subsp rimosus NRRL ISP 5260, a genome-scale metabolic model of Streptomyces rimosus subsp rimosus NRRL ISP 5260: 4 reactions and 8 genes.
The model file names no subsystems; reactions are grouped by the subsystem or pathway that their identifiers have in BiGG, VMH, KEGG or MetaCyc, so a group may be only a fragment of its pathway.

1. Fatty acid  CoA ligase  hexadecanoate, EC 6.2.1.3
   ATP + CoA + Hexadecanoate (n-C16:0) → AMP + Palmitoyl-CoA (n-C16:0CoA) + Diphosphate  (cytosol)
   Genes: WP_003979461.1 or WP_003980865.1 or WP_003982125.1 or WP_003984270.1 or WP_003986815.1 or WP_030189682.1 or WP_078575132.1 or WP_078575533.1

2. Fatty acid  CoA ligase  hexadecenoate
   ATP + CoA + Hexadecenoate (n-C16:1) → AMP + Hexadecenoyl-CoA (n-C16:1CoA) + Diphosphate  (cytosol)
   Genes: WP_003982125.1 or WP_003984270.1 or WP_078575132.1

3. Fatty acid  CoA ligase  octadecenoate
   ATP + CoA + Octadecenoate (n-C18:1) → AMP + Octadecenoyl-CoA (n-C18:1CoA) + Diphosphate  (cytosol)
   Genes: WP_003982125.1 or WP_003984270.1 or WP_078575132.1

4. Fatty-acid--CoA ligase (octanoate), EC 6.2.1.3
   ATP + CoA + Octanoate (n-C8:0) → AMP + Octanoyl-CoA (n-C8:0CoA) + Diphosphate  (cytosol)
   Genes: WP_003979461.1

Subsystem: Fatty acid activation